Organism: Coffea canephora
Source: MapMan bin assignment (PLAZA 5.0)

Genes assigned to this bin (2):
- Cc03_g02140
- Cc02_g08790

MapMan bin: Protein modification > phosphorylation > protein serine/threonine phosphatase superfamily > PPP Fe-Zn-dependent phosphatase families > PP2A-class  phosphatase complexes > regulatory component B2
Identifier: 18.4.25.1.2.4
Parent bin: Protein modification > phosphorylation > protein serine/threonine phosphatase superfamily > PPP Fe-Zn-dependent phosphatase families > PP2A-class  phosphatase complexes
